Organism: Letharia lupina. Proteins placed by automatic annotation (unreviewed entries).

Sub-pathway: L-glutamate from L-proline
Step 2 of 2: L-glutamate gamma-semialdehyde dehydrogenase (EC 1.2.1.88). Genes: HO133_002705 (A0A8H6CCQ5)
  L-glutamate 5-semialdehyde + NAD(+) + H2O = L-glutamate + NADH + 2 H(+) [RHEA:30235]

Pathway: L-proline degradation into L-glutamate (amino-acid degradation) in Letharia lupina.
